Exchange/demand reaction in Xanthomonas massiliensis CSUR P2129
Subsystem of AGORA2 Xanthomonas massiliensis CSUR P2129, a genome-scale metabolic model of Xanthomonas massiliensis CSUR P2129, version 2.01. It holds 101 reactions and 98 genes.

- ATP + Water -> ADP + proton + hydrogenphosphate in the cytosol. Demand for ATP, Cytosolic, no gene assigned. MetaNetX MNXR892.
- -> DNA replication in the cytosol. DNA replication, encoded by (BN3794_RS13080 and BN3794_RS08835 and BN3794_RS08155 and BN3794_RS08195 and BN3794_RS12970 and BN3794_RS15405 and BN3794_RS15395 and BN3794_RS05585 and BN3794_RS10305 and BN3794_RS05905 and BN3794_RS01640 and BN3794_RS01695 and BN3794_RS15410) or BN3794_RS02575 or BN3794_RS13135 or BN3794_RS04045.
- -> Protein biosynthesis in the cytosol. Protein biosynthesis, encoded by (BN3794_RS05975 and BN3794_RS12175 and BN3794_RS11370 and BN3794_RS11260 and BN3794_RS01940 and BN3794_RS03315 and BN3794_RS12250 and BN3794_RS11365 and BN3794_RS12185 and BN3794_RS01945 and BN3794_RS12170 and BN3794_RS05260 and BN3794_RS12325 and BN3794_RS12275 and BN3794_RS15415 and BN3794_RS14280 and BN3794_RS08205 and BN3794_RS12190 and BN3794_RS08550 and BN3794_RS12330 and BN3794_RS08210 and BN3794_RS08545 and BN3794_RS12200 and BN3794_RS05720 and BN3794_RS11245 and BN3794_RS12305 and BN3794_RS10370 and BN3794_RS12260 and BN3794_RS11340 and BN3794_RS12300 and BN3794_RS12215 and BN3794_RS12165 and BN3794_RS04985 and BN3794_RS08220 and BN3794_RS12220 and BN3794_RS12245 and BN3794_RS12270 and BN3794_RS12155 and BN3794_RS14275 and BN3794_RS07450 and BN3794_RS12210 and BN3794_RS02590 and BN3794_RS00870 and BN3794_RS09035 and BN3794_RS08605 and BN3794_RS12285 and BN3794_RS12225 and BN3794_RS04035 and BN3794_RS00640 and BN3794_RS11355 and BN3794_RS08535 and BN3794_RS12240 and BN3794_RS12235 and BN3794_RS12195 and BN3794_RS09685 and BN3794_RS07760 and BN3794_RS12230 and BN3794_RS00635 and BN3794_RS01720 and BN3794_RS08200 and BN3794_RS08560 and BN3794_RS12205 and BN3794_RS12265 and BN3794_RS08540 and BN3794_RS03255 and BN3794_RS07250 and BN3794_RS10315 and BN3794_RS13015 and BN3794_RS12280 and BN3794_RS08000 and BN3794_RS12255) or BN3794_RS12320 or BN3794_RS12385 or BN3794_RS10215 or BN3794_RS12335.
- -> RNA transcription in the cytosol. RNA transcription, encoded by (BN3794_RS12315 or BN3794_RS12310) and (BN3794_RS12310 or BN3794_RS12315) and BN3794_RS11060 and BN3794_RS01765 and BN3794_RS15420 and BN3794_RS12160 and BN3794_RS09705.
Boundary reactions, cytosol, leaves the system: 5-deoxyribose; 5-Methylthio-D-ribose; KDO(2)-lipid IV(A) with laurate.
Boundary reactions, extracellular space, both ways: 1,2-Diacyl-sn-glycerol (dioctadecanoyl, n-C18:0); 2-Hydroxyphenylacetate; L-cysteate(1-); Acetoacetate; Acetaldehyde; N-acetyl-D-glucosamine; 2-Oxoglutarate; S-Adenosyl-L-methionine; D-Arabinose; Arbutin; L-arginine; L-aspartate; Biotin; Butyrate; butanesulfonate; benzoate; Benzamide; calcium(2+); Cob(I)alamin; Cadmium; Chloride; Carbon dioxide; Co2+; Cu2+; L-cysteine; ethanesulfonate; Ethanol; Fe2+; Fe3+; Folate; D-Fructose; Fumarate; galactitol; D-Glucosamine; D-glucose; L-glutamate; glycine betaine; proton; Water; Hexadecanoate (n-C16:0); hexanesulfonate; Hg2+; L-isoleucine; myo-inositol; Isethionic acid; potassium; D-lactate; L-lactate; L-lysine; D-Malate; L-malate; Maltose; D-Mannose; D-Methionine; L-methionine; L-methionine-R-sulfoxide; L-Methionine Sulfoxide; magnesium; Mn2+; D-Mannitol; 3-(n-Morpholino)Propanesulfonic Acid; methanesulfonate; Sodium; Nicotinate; Ammonium; O2; octadecanoate (n-C18:0); oxalate(2-); Lead; L-phenylalanine; Protoheme; hydrogenphosphate; Diphosphate; L-proline; Riboflavin; Salicin; D-glucitol; Siroheme; sulfate; Spermidine; Succinate; Sucrose; sulfoacetate; Taurine; Thiamin; Trehalose; L-tryptophan; thiosulfate(2-); tetradecanoate (n-C14:0); L-valine; Xanthine; Zinc.
Boundary reactions, cytosol, both ways: Produced biomass; Peptidoglycan polymer (n-1 subunits).